Coenzyme A biosynthesis in Sphingobacterium psychroaquaticum

Class: Cofactor biosynthesis. Proteins placed by automatic annotation (unreviewed entries).

Sub-pathway: CoA from (R)-pantothenate
Step 1 of 5: pantothenate kinase (EC 2.7.1.33). Genes: coaA (SAMN05660862_1021, A0A1X7IMB6)
  (R)-pantothenate + ATP = (R)-4'-phosphopantothenate + ADP + H(+) [RHEA:16373]
Step 3 of 5: phosphopantothenoylcysteine decarboxylase (EC 4.1.1.36); phosphopantothenate--cysteine ligase (CTP) (EC 6.3.2.5). Genes: coaBC (SAMN05660862_3257, A0A1X7KXT8)
  N-[(R)-4-phosphopantothenoyl]-L-cysteine + H(+) = (R)-4'-phosphopantetheine + CO2 [RHEA:16793]
  (R)-4'-phosphopantothenate + L-cysteine + CTP = N-[(R)-4-phosphopantothenoyl]-L-cysteine + CMP + diphosphate + H(+) [RHEA:19397]
Step 4 of 5: pantetheine-phosphate adenylyltransferase (EC 2.7.7.3). Genes: coaD (SAMN05660862_0530, A0A1X7I7P2)
  (R)-4'-phosphopantetheine + ATP + H(+) = 3'-dephospho-CoA + diphosphate [RHEA:19801]
Step 5 of 5: dephospho-CoA kinase (EC 2.7.1.24). Genes: coaE (SAMN05660862_3242, A0A1X7KUR8)
  3'-dephospho-CoA + ATP = ADP + CoA + H(+) [RHEA:18245]
